Vesicle trafficking > Coat protein I (COPI) coatomer machinery
Chondrus crispus, MapMan bin assignment (Mercator4 X4, Ensembl Plants 39)

Identifier: 22.3
Parent bin: Vesicle trafficking
Child terms with annotated genes: Vesicle trafficking > Coat protein I (COPI) coatomer machinery > coat protein complex (6); Vesicle trafficking > Coat protein I (COPI) coatomer machinery > coat protein recruiting (5); Vesicle trafficking > Coat protein I (COPI) coatomer machinery > ARF-GTPase guanyl-nucleotide exchange factor (ARF-GEF) activities (1); Vesicle trafficking > Coat protein I (COPI) coatomer machinery > ARF-GTPase-activating (ARF-GAP) activities (3); Vesicle trafficking > Coat protein I (COPI) coatomer machinery > trafficking regulation (3)

Vesicle trafficking > Coat protein I (COPI) coatomer machinery > coat protein complex (6):
- CHC_T00008290001 (coatomer protein complex, subunit beta 2)
- CHC_T00003371001 (hypothetical protein)
- CHC_T00003146001 (hypothetical protein)
- CHC_T00008629001 (Coatomer subunit alpha, WD40 repeat-containing protein)
- CHC_T00009496001 (Coatomer subunit delta)
- CHC_T00009109001 (Coatomer subunit gamma)

Vesicle trafficking > Coat protein I (COPI) coatomer machinery > coat protein recruiting (5):
- CHC_T00009553001 (small GTP-binding protein Arf1)
- CHC_T00008923001 (hypothetical protein)
- CHC_T00008825001 (small GTP-binding protein Arf1)
- CHC_T00008499001 (small GTP-binding protein of Sar1/Arf family)
- CHC_T00005572001 (hypothetical protein)

Vesicle trafficking > Coat protein I (COPI) coatomer machinery > ARF-GTPase guanyl-nucleotide exchange factor (ARF-GEF) activities (1):
CHC_T00000551001

Vesicle trafficking > Coat protein I (COPI) coatomer machinery > ARF-GTPase-activating (ARF-GAP) activities (3):
- CHC_T00000285001 (hypothetical protein)
- CHC_T00002540001 (hypothetical protein)
- CHC_T00008067001 (hypothetical protein)

Vesicle trafficking > Coat protein I (COPI) coatomer machinery > trafficking regulation (3):
- CHC_T00003720001 (hypothetical protein)
- CHC_T00008717001 (ER lumen protein retaining receptor)
- CHC_T00009413001 (member of emp24/gp25L/p24 family/GOLD family)
